Hydrogen sulfide biosynthesis in Halopseudomonas laoshanensis

Class: Sulfur metabolism. Proteins placed by automatic annotation (unreviewed entries).

Sub-pathway: sulfite from sulfate
Step 1 of 3: sulfate adenylyltransferase (EC 2.7.7.4). Genes: cysN (DT594_16175, A0A7V7KUH8), cysD (DT594_16170, A0A7V7KVF4)
  sulfate + ATP + H(+) = adenosine 5'-phosphosulfate + diphosphate [RHEA:18133]
